# Pentose phosphate pathway - Thermoplasmatales archaeon BRNA1
KEGG pathway tar00030
Organism: Thermoplasmatales archaeon BRNA1 (Prokaryotes > Archaea > Thermoplasmatota > unclassified Thermoplasmatales)
Projected from a reference pathway through KEGG orthologs, so not all of it need apply to this organism.
Only part of this genome's gene assignments is listed here.
Class: Metabolism > Carbohydrate metabolism

The pentose phosphate pathway is a process of glucose turnover that produces NADPH as reducing equivalents and pentoses as essential parts of nucleotides. There are two different phases in the pathway. One is irreversible oxidative phase in which glucose-6P is converted to ribulose-5P by oxidative decarboxylation, and NADPH is generated. The other is reversible non-oxidative phase in which phosphorylated sugars are interconverted to generate xylulose-5P, ribulose-5P, and ribose-5P. Phosphoribosyl pyrophosphate (PRPP) formed from ribose-5P is an activated compound used in the biosynthesis of histidine and purine/pyrimidine nucleotides. This pathway map also shows the Entner-Doudoroff pathway where 6-P-gluconate is dehydrated and then cleaved into pyruvate and glyceraldehyde-3P.

Pentose phosphate pathway, archaea, fructose-6P => ribose-5P (module M00580, complete in this genome)
1) D-Fructose 6-phosphate <=> D-arabino-Hex-3-ulose 6-phosphate. D-arabino-Hex-3-ulose 6-phosphate <=> D-Fructose 6-phosphate (R05339, EC 5.3.1.27). Catalysed by 3-hexulose-6-phosphate synthase / 6-phospho-3-hexuloisomerase: TALC_01565.
2) D-arabino-Hex-3-ulose 6-phosphate <=> D-Ribulose 5-phosphate. D-Ribulose 5-phosphate + Formaldehyde <=> D-arabino-Hex-3-ulose 6-phosphate (R05338, EC 4.1.2.43). Catalysed by 3-hexulose-6-phosphate synthase / 6-phospho-3-hexuloisomerase: TALC_01565.
3) D-Ribulose 5-phosphate <=> D-Ribose 5-phosphate. Reaction R01056.

Further reactions
- D-Fructose 1,6-bisphosphate <=> D-Glyceraldehyde 3-phosphate. D-Fructose 1,6-bisphosphate <=> Glycerone phosphate + D-Glyceraldehyde 3-phosphate (R01068, EC 4.1.2.13). Catalysed by fructose 1,6-bisphosphate aldolase/phosphatase: TALC_00681; fructose-bisphosphate aldolase / 2-amino-3,7-dideoxy-D-threo-hept-6-ulosonate synthase: TALC_00670.
- D-Ribose 5-phosphate <=> 5-Phospho-alpha-D-ribose 1-diphosphate. ATP + D-Ribose 5-phosphate <=> AMP + 5-Phospho-alpha-D-ribose 1-diphosphate (R01049, EC 2.7.6.1). Catalysed by ribose-phosphate pyrophosphokinase: TALC_00147.
- D-Fructose 1,6-bisphosphate => D-Fructose 6-phosphate. D-Fructose 1,6-bisphosphate + H2O <=> D-Fructose 6-phosphate + Orthophosphate (R00762, EC 3.1.3.11). Catalysed by fructose 1,6-bisphosphate aldolase/phosphatase: TALC_00681.

Modules complete in this genome
- PRPP biosynthesis, ribose-5P => PRPP (M00005)
- Pentose phosphate pathway, archaea, fructose-6P => ribose-5P (M00580)
